Organism: Coprinopsis marcescibilis. Proteins placed by automatic annotation (unreviewed entries).

Sub-pathway: (S)-3-hydroxy-3-methylglutaryl-CoA from 3-isovaleryl-CoA
Step 2 of 3: methylcrotonoyl-CoA carboxylase (EC 6.4.1.4). Genes: FA15DRAFT_673558 (A0A5C3KKB7)
  3-methylbut-2-enoyl-CoA + hydrogencarbonate + ATP = 3-methyl-(2E)-glutaconyl-CoA + ADP + phosphate + H(+) [RHEA:13589]

Not placed at a step:
Member: propionyl-CoA carboxylase (EC 6.4.1.3). Genes: FA15DRAFT_665221 (A0A5C3LIV8)
  propanoyl-CoA + hydrogencarbonate + ATP = (S)-methylmalonyl-CoA + ADP + phosphate + H(+) [RHEA:23720]
  butanoyl-CoA + hydrogencarbonate + ATP = (2S)-ethylmalonyl-CoA + ADP + phosphate + H(+) [RHEA:59520]

Pathway: L-leucine degradation (amino-acid degradation) in Coprinopsis marcescibilis.
